NAD(+) biosynthesis in Gallaecimonas xiamenensis 3-C-1

Class: Cofactor biosynthesis. Proteins placed by automatic annotation (unreviewed entries).

Sub-pathway: iminoaspartate from L-aspartate (oxidase route)
Step 1 of 1: L-aspartate oxidase (EC 1.4.3.16). Genes: B3C1_17807 (K2ID66)
  L-aspartate + O2 = iminosuccinate + H2O2 [RHEA:25876]

Sub-pathway: nicotinate D-ribonucleotide from nicotinate
Step 1 of 1: nicotinate phosphoribosyltransferase (EC 6.3.4.21). Genes: pncB (B3C1_05657, K2KEX7)
  5-phospho-alpha-D-ribose 1-diphosphate + nicotinate + ATP + H2O = nicotinate beta-D-ribonucleotide + ADP + phosphate + diphosphate [RHEA:36163]

Sub-pathway: deamido-NAD(+) from nicotinate D-ribonucleotide
Step 1 of 1: nicotinate-nucleotide adenylyltransferase (EC 2.7.7.18). Genes: nadD (B3C1_18366, K2ICH9)
  nicotinate beta-D-ribonucleotide + ATP + H(+) = deamido-NAD(+) + diphosphate [RHEA:22860]

Sub-pathway: NAD(+) from deamido-NAD(+) (ammonia route)
Step 1 of 1: NAD(+) synthase (EC 6.3.1.5). Genes: nadE (B3C1_00990, K2JU13)
  deamido-NAD(+) + NH4(+) + ATP = AMP + diphosphate + NAD(+) + H(+) [RHEA:21188]

Sub-pathway: quinolinate from iminoaspartate
Step 1 of 1: quinolinate synthase (EC 2.5.1.72). Genes: nadA (B3C1_16235, K2J1Q1)
  iminosuccinate + dihydroxyacetone phosphate = quinolinate + phosphate + 2 H2O + H(+) [RHEA:25888]

Not placed at a step:
Other members. Genes: B3C1_12409 (K2IMM6)
